Organism: Candidatus Macondimonas diazotrophica. Proteins placed by automatic annotation (unreviewed entries).

Member: molybdopterin synthase (EC 2.8.1.12). Genes: E4680_00470 (A0A4Z0FCQ0)
  2 [molybdopterin-synthase sulfur-carrier protein]-C-terminal-Gly-aminoethanethioate + cyclic pyranopterin phosphate + H2O = molybdopterin + 2 [molybdopterin-synthase sulfur-carrier protein]-C-terminal Gly-Gly + 2 H(+) [RHEA:26333]
Member: molybdopterin molybdotransferase (EC 2.10.1.1). Genes: E4680_07630 (A0A4Z0F9N2)
  adenylyl-molybdopterin + molybdate = Mo-molybdopterin + AMP + H(+) [RHEA:35047]
Member: GTP 3',8-cyclase (EC 4.1.99.22). Genes: moaA (E4680_07640, A0A4Z0FA37)
  GTP + AH2 + S-adenosyl-L-methionine = (8S)-3',8-cyclo-7,8-dihydroguanosine 5'-triphosphate + 5'-deoxyadenosine + L-methionine + A + H(+) [RHEA:49576]
Member: cyclic pyranopterin monophosphate synthase (EC 4.6.1.17). Genes: moaC (E4680_00480, A0A4Z0FC05)
  (8S)-3',8-cyclo-7,8-dihydroguanosine 5'-triphosphate = cyclic pyranopterin phosphate + diphosphate [RHEA:49580]
Other members. Genes: moaB (E4680_11140, A0A4Z0F899)

Pathway: molybdopterin biosynthesis (cofactor biosynthesis) in Candidatus Macondimonas diazotrophica.
